A KEGG organism pathway
Organism: Thalassospira lucentensis (Prokaryotes > Bacteria > Alphaproteobacteria > Thalassospira)
Genes are placed on KEGG's reference pathway by orthology. The organism may not use every step.

Genes
* R1T41_01120: type III PLP-dependent enzyme [K01581; EC 4.1.1.17]
* R1T41_18655: type III PLP-dependent enzyme [K01581; EC 4.1.1.17]
* petA (R1T41_04150): ubiquinol-cytochrome c reductase iron-sulfur subunit [K00411; EC 7.1.1.8]

Name of this pathway: Efferocytosis - Thalassospira lucentensis
KEGG pathway tlu04148
Class: Cellular Processes > Transport and catabolism
